Pyruvate metabolism - Candidatus Legionella polyplacis
KEGG pathway les00620
Organism: Candidatus Legionella polyplacis (Prokaryotes > Bacteria > other Gammaproteobacteria > Legionella)
The steps and any description are KEGG's general ones. This genome's genes are matched to them by orthology.
Class: Metabolism > Carbohydrate metabolism

Pyruvate oxidation, pyruvate => acetyl-CoA (module M00307, complete in this genome):
1. Pyruvate + Thiamin diphosphate => 2-(alpha-Hydroxyethyl)thiamine diphosphate. Pyruvate + Thiamin diphosphate <=> 2-(alpha-Hydroxyethyl)thiamine diphosphate + CO2 (R00014, EC 1.2.4.1). Catalysed by pyruvate dehydrogenase E1 component: aceE (CCU22_00210).
2. 2-(alpha-Hydroxyethyl)thiamine diphosphate + Enzyme N6-(lipoyl)lysine <=> [Dihydrolipoyllysine-residue acetyltransferase] S-acetyldihydrolipoyllysine + Thiamin diphosphate (R03270, EC 1.2.4.1). Catalysed by pyruvate dehydrogenase E1 component: aceE.
3. [Dihydrolipoyllysine-residue acetyltransferase] S-acetyldihydrolipoyllysine <=> Acetyl-CoA + Enzyme N6-(dihydrolipoyl)lysine. Acetyl-CoA + Enzyme N6-(dihydrolipoyl)lysine <=> CoA + [Dihydrolipoyllysine-residue acetyltransferase] S-acetyldihydrolipoyllysine (R02569, EC 2.3.1.12). Catalysed by pyruvate dehydrogenase E2 component (dihydrolipoyllysine-residue acetyltransferase): CCU22_00215.
* Alternative to steps 1-3: Pyruvate => Acetyl-CoA. Pyruvate + CoA + NAD+ <=> Acetyl-CoA + CO2 + NADH + H+ (R00209, EC 1.2.1.104). Catalysed by pyruvate dehydrogenase E1 component: aceE; dihydrolipoyl dehydrogenase: lpdA (CCU22_00220); pyruvate dehydrogenase E2 component (dihydrolipoyllysine-residue acetyltransferase): CCU22_00215.
4. Enzyme N6-(dihydrolipoyl)lysine <=> Enzyme N6-(lipoyl)lysine. Enzyme N6-(dihydrolipoyl)lysine + NAD+ <=> Enzyme N6-(lipoyl)lysine + NADH + H+ (R07618, EC 1.8.1.4). Catalysed by dihydrolipoyl dehydrogenase: lpdA.

Further reactions:
* Oxaloacetate <=> (S)-Malate. (S)-Malate + NAD+ <=> Oxaloacetate + NADH + H+ (R00342, EC 1.1.1.37). Catalysed by malate dehydrogenase: CCU22_01325.
* (S)-Malate <=> Pyruvate. (S)-Malate + NAD+ <=> Pyruvate + CO2 + NADH + H+ (R00214, EC 1.1.1.38). Catalysed by malate dehydrogenase (oxaloacetate-decarboxylating): CCU22_01765.
* Acetyl-CoA => Malonyl-CoA. ATP + Acetyl-CoA + HCO3- <=> ADP + Orthophosphate + Malonyl-CoA (R00742, EC 6.4.1.2). Catalysed by acetyl-CoA carboxylase, biotin carboxylase subunit: accC (CCU22_01320); acetyl-CoA carboxylase carboxyl transferase subunit alpha: CCU22_02305; acetyl-CoA carboxylase carboxyl transferase subunit beta: CCU22_02540; acetyl-CoA carboxylase biotin carboxyl carrier protein: accB (CCU22_01315).
* (S)-Malate <=> Fumarate. (S)-Malate <=> Fumarate + H2O (R01082, EC 4.2.1.2). Catalysed by fumarate hydratase, class II: fumC (CCU22_01200).
* (R)-S-Lactoylglutathione => (R)-Lactate. (R)-S-Lactoylglutathione + H2O <=> Glutathione + (R)-Lactate (R01736, EC 3.1.2.6). Catalysed by hydroxyacylglutathione hydrolase: gloB (CCU22_01755).

Compounds on the reference map, across all species:
Pyruvate; Acetyl-CoA; Acetate; Oxaloacetate; Succinate; Formate; Thiamin diphosphate; Phosphoenolpyruvate; Malonyl-CoA; Acetaldehyde; Fumarate; (S)-Malate; (S)-Lactate; Acetyl phosphate; (R)-Lactate; Acetoacetyl-CoA; (S)-Lactaldehyde; Ethanol; Methylglyoxal; (R)-Lactaldehyde; (R)-2-Hydroxybutane-1,2,4-tricarboxylate; (R)-2-Ethylmalate; alpha-Isopropylmalate; Acetylenedicarboxylate; (R)-S-Lactoylglutathione; 2-Hydroxyethylenedicarboxylate; 2-(alpha-Hydroxyethyl)thiamine diphosphate; Acetyl adenylate; 2-Propylmalate; Enzyme N6-(lipoyl)lysine; Enzyme N6-(dihydrolipoyl)lysine; [Dihydrolipoyllysine-residue acetyltransferase] S-acetyldihydrolipoyllysine

Modules complete in this genome:
* Pyruvate oxidation, pyruvate => acetyl-CoA (M00307)

Related pathways:
* Glycolysis / Gluconeogenesis; Citrate cycle (TCA cycle); Fatty acid biosynthesis; Alanine, aspartate and glutamate metabolism; Glycine, serine and threonine metabolism; Lysine biosynthesis; Glyoxylate and dicarboxylate metabolism; Propanoate metabolism; Nicotinate and nicotinamide metabolism
